Pathway: Carbon fixation pathways in prokaryotes - Clostridium pasteurianum DSM 525 = ATCC 6013
KEGG pathway cpae00720
Organism: Clostridium pasteurianum DSM 525 = ATCC 6013 (Prokaryotes > Bacteria > Clostridia > Clostridium)
Projected from a reference pathway through KEGG orthologs, so not all of it need apply to this organism.
Class: Metabolism > Energy metabolism

Carbon fixation is an important pathway for autotrophs living in various environments. Plants and cyanobacteria fix CO2 as organic compounds using solar energy mainly by the reductive pentose phosphate cycle (also called Calvin cycle, Calvin-Benson cycle, or Calvin-Benson-Bassham cycle). There are, at least, five additional carbon fixation pathways known to exist in autotrophic bacteria and archaea, which differ in reducing compounds, energy source, and oxygen sensitivity of enzymes. (i) The reductive citric acid cycle (Arnon-Buchanan cycle) is found in microaerophiles and anaerobes, such as green sulfur bacteria. In one complete turn of this cycle, four molecules of CO2 are fixed by the enzymes that are sensitive to oxygen, resulting in the production of one molecule of oxaloacetate, which is itself an intermediate of the cycle. (ii) The reductive acetyl-CoA pathway (Wood-Ljungdahl pathway) is found in strictly anaerobic bacteria and archaea (Proteobacteria, Planctomycetes, Spirochaetes, and Euryarchaeota), some of which are methane-forming. A bifunctional enzyme, carbon monoxide dehydrogenase/acetyl-CoA synthase, catalyzes the reactions from CO2 to CO and from CO2 to a methyl group, and then to generate acetyl-CoA. (iii) The 3-hydroxypropionate bicycle is found in some green non-sulphur bacteria of the family Chloroflexaceae. In one complete turn of this bicycle, three molecules of bicarbonate are converted into one molecule of pyruvate. In addition, this bicycle provides the secondary benefit of useful intermediates for biosynthesis: acetyl-CoA, glyoxylate, and succinyl-CoA. (iv) The hydroxypropionate-hydroxybutyrate cycle is found in aerobic Crenarchaeota, Acidianus, Metallosphaera, and Sulfolobales. Some of the intermediates and the carboxylation reactions are the same as in the 3-hydroxypropionate bicycle. One complete turn of this cycle generates two molecules of acetyl-CoA, one of which is reutilized in the the cycle and the other is removed for cell material biosynthesis. (v) The dicarboxylate-hydroxybutyrate cycle was named after its intermediates: succinate (a kind of dicarboxylate) and hydroxybutyrate. This cycle has been found only in Ignicoccus hospitals, a strictly anaerobic hyperthermophilic archaea. Recent genome study suggests that this cycle may exist in Desulfurococcales (to which Ignicoccus belongs) and Thermoproteales (a taxon close to the origin of archaea). The first half of the cycle, from acetyl-CoA to succinate-CoA, corresponds to the reductive citric acid cycle and the latter half of the cycle, from succinate-CoA to two molecules of acetyl-CoA, corresponds to the hydroxypropionate-hydroxybutyrate cycle.

Phosphate acetyltransferase-acetate kinase pathway, acetyl-CoA => acetate (module M00579, complete in this genome)
1) Acetyl-CoA <=> Acetyl phosphate. Acetyl-CoA + Orthophosphate <=> CoA + Acetyl phosphate (R00230, EC 2.3.1.8). Catalysed by phosphate acetyltransferase: pta (CPAST_c20830).
2) Acetyl phosphate <=> Acetate. ATP + Acetate <=> ADP + Acetyl phosphate (R00315, EC 2.7.2.1). Catalysed by acetate kinase: ackA (CPAST_c20820).

Further reactions
- Acetyl-CoA => Malonyl-CoA. ATP + Acetyl-CoA + HCO3- <=> ADP + Orthophosphate + Malonyl-CoA (R00742, EC 6.4.1.2). Catalysed by acetyl-CoA carboxylase, biotin carboxylase subunit: accC1 (CPAST_c39560); acetyl-CoA carboxylase carboxyl transferase subunit alpha: accA (CPAST_c39540); acetyl-CoA carboxylase carboxyl transferase subunit beta: accD (CPAST_c39550); acetyl-CoA carboxylase biotin carboxyl carrier protein: CPAST_c39580.
- Fumarate <=> (S)-Malate. (S)-Malate <=> Fumarate + H2O (R01082, EC 4.2.1.2). Catalysed by fumarate hydratase subunit alpha: CPAST_c36350; fumarate hydratase subunit beta: fumB (CPAST_c36340).
- Acetoacetyl-CoA => Acetyl-CoA. 2 Acetyl-CoA <=> CoA + Acetoacetyl-CoA (R00238, EC 2.3.1.9). Catalysed by acetyl-CoA C-acetyltransferase: thlA1 (CPAST_c08620), thlA2 (CPAST_c35710).
- Acetyl-CoA => Pyruvate. 2 Reduced ferredoxin + Acetyl-CoA + CO2 + 2 H+ <=> 2 Oxidized ferredoxin + Pyruvate + CoA (R01196, EC 1.2.7.1). Catalysed by pyruvate-ferredoxin/flavodoxin oxidoreductase: nifJ1 (CPAST_c05140), nifJ2 (CPAST_c17490), nifJ3 (CPAST_c17500).
- Acetyl-CoA => Pyruvate. Pyruvate + CoA + Oxidized flavodoxin <=> Acetyl-CoA + CO2 + Reduced flavodoxin (R10866, EC 1.2.8.1). Catalysed by pyruvate-ferredoxin/flavodoxin oxidoreductase: nifJ1, nifJ2, nifJ3.
- Pyruvate => Phosphoenolpyruvate. ATP + Pyruvate + Orthophosphate <=> AMP + Phosphoenolpyruvate + Diphosphate (R00206, EC 2.7.9.1). Catalysed by pyruvate, orthophosphate dikinase: ppdK (CPAST_c22930).
- Pyruvate => Oxaloacetate. ATP + Pyruvate + HCO3- <=> ADP + Orthophosphate + Oxaloacetate (R00344, EC 6.4.1.1). Catalysed by pyruvate carboxylase: pyc (CPAST_c35860).
- CO2 => CO. CO + H2O + 2 Oxidized ferredoxin <=> CO2 + 2 Reduced ferredoxin + 2 H+ (R07157, EC 1.2.7.4). Catalysed by anaerobic carbon-monoxide dehydrogenase iron sulfur subunit: cooF (CPAST_c34380); anaerobic carbon-monoxide dehydrogenase catalytic subunit: cooS (CPAST_c05080), cooS1 (CPAST_c34390).
- CO2 => Formate. CO2 + Hydrogen <=> Formate (R12754, EC 1.17.98.5). Catalysed by formate dehydrogenase (hydrogenase) / hydrogen-dependent carbon dioxide reductase: fdhF (CPAST_c10260); FeS-containing electron transfer protein: CPAST_c10290, hydN (CPAST_c10300).
- Formate + Tetrahydrofolate => 10-Formyltetrahydrofolate. Tetrahydrofolate + Formate + ATP <=> ADP + Orthophosphate + 10-Formyltetrahydrofolate (R00943, EC 6.3.4.3). Catalysed by formate--tetrahydrofolate ligase: fhs (CPAST_c37250).
- 10-Formyltetrahydrofolate => 5,10-Methenyltetrahydrofolate. 5,10-Methenyltetrahydrofolate + H2O <=> 10-Formyltetrahydrofolate + H+ (R01655, EC 3.5.4.9). Catalysed by methylenetetrahydrofolate dehydrogenase (NADP+) / methenyltetrahydrofolate cyclohydrolase: folD (CPAST_c19070); methenyltetrahydrofolate cyclohydrolase: CPAST_c17200.
- 5,10-Methenyltetrahydrofolate => 5,10-Methylenetetrahydrofolate. 5,10-Methylenetetrahydrofolate + NADP+ <=> 5,10-Methenyltetrahydrofolate + NADPH (R01220, EC 1.5.1.5). Catalysed by methylenetetrahydrofolate dehydrogenase (NADP+) / methenyltetrahydrofolate cyclohydrolase: folD.

Modules complete in this genome
- Phosphate acetyltransferase-acetate kinase pathway, acetyl-CoA => acetate (M00579)
